# Multi-process regulation > Rop-GTPase regulatory system > ROP GTPase effector activities

Organism: Ananas comosus
Source: MapMan bin assignment (PLAZA 5.0)

Multi-process regulation > Rop-GTPase regulatory system > ROP GTPase effector activities > GTPase effector (RIP) (3):
- Aco011024
- Aco021366
- LOC109728072 (interactor of constitutive active ROPs 2, chloroplastic-like)

Multi-process regulation > Rop-GTPase regulatory system > ROP GTPase effector activities > GTPase effector (RIC) (8):
Aco008961 Aco006978 Aco014870 LOC109714530 Aco006634 Aco023432 Aco014500 Aco007420

Multi-process regulation > Rop-GTPase regulatory system > ROP GTPase effector activities > GTPase effector (BDR) (10):
- Aco001408
- Aco003830
- Aco004179
- Aco008537
- Aco009629
- Aco012369
- Aco014135
- LOC109709498 (uncharacterized LOC109709498)
- LOC109713119 (uncharacterized LOC109713119)
- LOC109727967 (uncharacterized LOC109727967)

Identifier: 27.4.5
Parent bin: Multi-process regulation > Rop-GTPase regulatory system
Child terms with annotated genes: Multi-process regulation > Rop-GTPase regulatory system > ROP GTPase effector activities > GTPase effector (RIP) (3); Multi-process regulation > Rop-GTPase regulatory system > ROP GTPase effector activities > GTPase effector (RIC) (8); Multi-process regulation > Rop-GTPase regulatory system > ROP GTPase effector activities > GTPase effector (BDR) (10)
